# Vesicle trafficking > post-Golgi trafficking > target membrane fusion > membrane fusion complexes > Qb-type SNARE components > GOS-group component

Organism: Lonicera japonica
Source: MapMan bin assignment (PLAZA 5.0)

Genes assigned to this bin (6):
- Lj7A532G47
- Lj7A533G25
- Lj7A730G44
- Lj7A730T42
- Lj8A735G56
- Lj9C567G12

Identifier: 22.3.5.1.2.3
Parent bin: Vesicle trafficking > post-Golgi trafficking > target membrane fusion > membrane fusion complexes > Qb-type SNARE components
